MapMan bin: Coenzyme metabolism > tetrapyrrol biosynthesis > protoporphyrin IX formation > coproporphyrinogen III oxidase activities > oxygen-dependent coproporphyrinogen III oxidase (HemF)
Species: Chlamydomonas reinhardtii
Database: MapMan bin assignment (PLAZA 5.0)
Identifier: 7.12.4.2.1
Parent bin: Coenzyme metabolism > tetrapyrrol biosynthesis > protoporphyrin IX formation > coproporphyrinogen III oxidase activities

Genes assigned to this bin (2):
- CHLRE_02g085450v5 (uncharacterized protein)
- CHLRE_02g092600v5 (uncharacterized protein)
